Fatty acid biosynthesis in Parapedobacter composti

Class: Lipid metabolism. Proteins placed by automatic annotation (unreviewed entries).

Member: beta-ketoacyl-[acyl-carrier-protein] synthase III (EC 2.3.1.180). Genes: fabH (SAMN05421747_102304, A0A1I1FEI2), fabH (SAMN05421747_108111, A0A1I1I8C9)
  malonyl-[ACP] + acetyl-CoA + H(+) = 3-oxobutanoyl-[ACP] + CO2 + CoA [RHEA:12080]
Member: 3-oxoacyl-[acyl-carrier-protein] reductase (EC 1.1.1.100). Genes: SAMN05421747_12055 (A0A1I1LCT6)
  a (3R)-hydroxyacyl-[ACP] + NADP(+) = a 3-oxoacyl-[ACP] + NADPH + H(+) [RHEA:17397]
Member: beta-ketoacyl-[acyl-carrier-protein] synthase I (EC 2.3.1.41); beta-ketoacyl-[acyl-carrier-protein] synthase II (EC 2.3.1.179). Genes: SAMN05421747_11074 (A0A1I1IWY1), SAMN05421747_1372 (A0A1I1MGR4)
  a fatty acyl-[ACP] + malonyl-[ACP] + H(+) = a 3-oxoacyl-[ACP] + holo-[ACP] + CO2 [RHEA:22836]
  (9Z)-hexadecenoyl-[ACP] + malonyl-[ACP] + H(+) = 3-oxo-(11Z)-octadecenoyl-[ACP] + holo-[ACP] + CO2 [RHEA:55040]
Other members. Genes: SAMN05421747_102305 (A0A1I1F9C1), acpP (SAMN05421747_11073, A0A1I1IW09)
